Ubiquinone and other terpenoid-quinone biosynthesis - Shewanella psychromarinicola
KEGG pathway spsr00130
Organism: Shewanella psychromarinicola (Prokaryotes > Bacteria > other Gammaproteobacteria > Shewanella)
Derived from the reference map by orthology, which does not show that the pathway is active here.
Class: Metabolism > Metabolism of cofactors and vitamins

Ubiquinone (UQ), also called coenzyme Q, and plastoquinone (PQ) are electron carriers in oxidative phosphorylation and photosynthesis, respectively. The quinoid nucleus of ubiquinone is derived from the shikimate pathway; 4-hydroxybenzoate is directly formed from chorismate in bacteria, while it can be formed from either chorismate or tyrosine in yeast. The following biosynthesis of terpenoid moiety involves reactions of prenylation, decarboxylation, and three hydroxylations alternating with three methylations. The order of these reactions are somewhat different between bacteria and yeast. Phylloquinone (vitamin K1), menaquinone (vitamin K2), and tocopherol (vitamin E) are fat-soluble vitamins. Phylloquinone is a compound present in all photosynthetic plants serving as a cofactor for photosystem I-mediated electron transport. Menaquinone is an obligatory component of the electron-transfer pathway in bacteria.

## Menaquinone biosynthesis, chorismate (+ polyprenyl-PP) => menaquinol (module M00116, complete in this genome)
Step 1: Chorismate <=> Isochorismate (R01717, EC 5.4.4.2). Catalysed by menaquinone-specific isochorismate synthase: EGC80_04260.
Step 2: Isochorismate => 2-Succinyl-5-enolpyruvyl-6-hydroxy-3-cyclohexene-1-carboxylate. Isochorismate + 2-Oxoglutarate <=> 2-Succinyl-5-enolpyruvyl-6-hydroxy-3-cyclohexene-1-carboxylate + CO2 (R08165, EC 2.2.1.9). Catalysed by 2-succinyl-5-enolpyruvyl-6-hydroxy-3-cyclohexene-1-carboxylate synthase: EGC80_03110.
Step 3: 2-Succinyl-5-enolpyruvyl-6-hydroxy-3-cyclohexene-1-carboxylate => (1R,6R)-6-Hydroxy-2-succinylcyclohexa-2,4-diene-1-carboxylate. 2-Succinyl-5-enolpyruvyl-6-hydroxy-3-cyclohexene-1-carboxylate <=> (1R,6R)-6-Hydroxy-2-succinylcyclohexa-2,4-diene-1-carboxylate + Pyruvate (R08166, EC 4.2.99.20). Catalysed by 2-succinyl-6-hydroxy-2,4-cyclohexadiene-1-carboxylate synthase: menH (EGC80_03115).
Step 4: (1R,6R)-6-Hydroxy-2-succinylcyclohexa-2,4-diene-1-carboxylate => 2-Succinylbenzoate. 2-Succinylbenzoate + H2O <=> (1R,6R)-6-Hydroxy-2-succinylcyclohexa-2,4-diene-1-carboxylate (R04031, EC 4.2.1.113). Catalysed by o-succinylbenzoate synthase: EGC80_03120.
Step 5: 2-Succinylbenzoate => 2-Succinylbenzoyl-CoA. ATP + 2-Succinylbenzoate + CoA <=> AMP + Diphosphate + 2-Succinylbenzoyl-CoA (R04030, EC 6.2.1.26). Catalysed by o-succinylbenzoate---CoA ligase: menE (EGC80_03125).
Step 6: 2-Succinylbenzoyl-CoA <=> 1,4-Dihydroxy-2-naphthoyl-CoA. 2-Succinylbenzoyl-CoA <=> 1,4-Dihydroxy-2-naphthoyl-CoA + H2O (R07263, EC 4.1.3.36). Catalysed by naphthoate synthase: EGC80_04760.
Step 7: 1,4-Dihydroxy-2-naphthoyl-CoA => 1,4-Dihydroxy-2-naphthoate. 1,4-Dihydroxy-2-naphthoyl-CoA + H2O <=> 1,4-Dihydroxy-2-naphthoate + CoA (R07262, EC 3.1.2.28). Catalysed by 1,4-dihydroxy-2-naphthoyl-CoA hydrolase: EGC80_01400.
Step 8: 1,4-Dihydroxy-2-naphthoate + all-trans-Polyprenyl diphosphate => Demethylmenaquinol. all-trans-Polyprenyl diphosphate + 1,4-Dihydroxy-2-naphthoate <=> Demethylmenaquinol + Diphosphate + CO2 (R10757, EC 2.5.1.74). Catalysed by 1,4-dihydroxy-2-naphthoate polyprenyltransferase: EGC80_12065.
Step 9: Demethylmenaquinol => Menaquinol. Demethylmenaquinol + S-Adenosyl-L-methionine <=> Menaquinol + S-Adenosyl-L-homocysteine (R09736, EC 2.1.1.163). Catalysed by demethylmenaquinone methyltransferase / 2-methoxy-6-polyprenyl-1,4-benzoquinol methylase: ubiE (EGC80_01980).

## Ubiquinone biosynthesis, prokaryotes, chorismate (+ polyprenyl-PP) => ubiquinol (module M00117, complete in this genome)
Step 1: Chorismate <=> 4-Hydroxybenzoate. 4-Hydroxybenzoate + Pyruvate <=> Chorismate (R01302, EC 4.1.3.40). Catalysed by chorismate lyase: EGC80_05200.
Step 2: 4-Hydroxybenzoate + all-trans-Polyprenyl diphosphate => 4-Hydroxy-3-polyprenylbenzoate. all-trans-Polyprenyl diphosphate + 4-Hydroxybenzoate <=> 4-Hydroxy-3-polyprenylbenzoate + Diphosphate (R05000, EC 2.5.1.39). Catalysed by 4-hydroxybenzoate polyprenyltransferase: EGC80_07795.
Step 3: 4-Hydroxy-3-polyprenylbenzoate => 2-Polyprenylphenol. 2-Polyprenylphenol + CO2 <=> 4-Hydroxy-3-polyprenylbenzoate (R04985, EC 4.1.1.98). Catalysed by 4-hydroxy-3-polyprenylbenzoate decarboxylase: EGC80_07890; flavin prenyltransferase: EGC80_01130.
Step 4: 2-Polyprenylphenol => 2-Polyprenyl-6-hydroxyphenol. 2-Polyprenylphenol + NADPH + H+ + Oxygen <=> 2-Polyprenyl-6-hydroxyphenol + NADP+ + H2O (R08768, EC 1.14.13.240). Catalysed by 2-polyprenylphenol 6-hydroxylase: EGC80_00735.
Step 5: 2-Polyprenyl-6-hydroxyphenol => 2-Polyprenyl-6-methoxyphenol. 2-Polyprenyl-6-hydroxyphenol + S-Adenosyl-L-methionine <=> 2-Polyprenyl-6-methoxyphenol + S-Adenosyl-L-homocysteine (R08769, EC 2.1.1.222). Catalysed by 2-polyprenyl-6-hydroxyphenyl methylase / 3-demethylubiquinone-9 3-methyltransferase: ubiG (EGC80_15350).
Step 6: 2-Polyprenyl-6-methoxyphenol => 2-Methoxy-6-all-trans-polyprenyl-1,4-benzoquinol. 2-Polyprenyl-6-methoxyphenol + Oxygen <=> 2-Methoxy-6-all-trans-polyprenyl-1,4-benzoquinol + H2O (R12658, EC 1.14.13.-). Catalysed by 2-octaprenyl-6-methoxyphenol hydroxylase: ubiH (EGC80_00740).
Step 7: 2-Methoxy-6-all-trans-polyprenyl-1,4-benzoquinol => 5-Methoxy-2-methyl-3-(all-trans-polyprenyl)benzene-1,4-diol. S-Adenosyl-L-methionine + 2-Methoxy-6-all-trans-polyprenyl-1,4-benzoquinol <=> S-Adenosyl-L-homocysteine + 5-Methoxy-2-methyl-3-(all-trans-polyprenyl)benzene-1,4-diol (R09737, EC 2.1.1.201). Catalysed by demethylmenaquinone methyltransferase / 2-methoxy-6-polyprenyl-1,4-benzoquinol methylase: ubiE.
Step 8: 5-Methoxy-2-methyl-3-(all-trans-polyprenyl)benzene-1,4-diol => 3-Demethylubiquinol. 5-Methoxy-2-methyl-3-(all-trans-polyprenyl)benzene-1,4-diol + Reduced acceptor + Oxygen <=> 3-Demethylubiquinol + Acceptor + H2O (R12067, EC 1.14.99.60). Catalysed by 3-demethoxyubiquinol 3-hydroxylase: EGC80_09165.
Step 9: 3-Demethylubiquinol => Ubiquinol. S-Adenosyl-L-methionine + 3-Demethylubiquinol <=> S-Adenosyl-L-homocysteine + Ubiquinol (R12657, EC 2.1.1.64). Catalysed by 2-polyprenyl-6-hydroxyphenyl methylase / 3-demethylubiquinone-9 3-methyltransferase: ubiG.

## Ubiquinone biosynthesis, O2-independent, prokaryotes, chorismate (+ polyprenyl-PP) => ubiquinol (module M00989, complete in this genome)
Step 1: Chorismate <=> 4-Hydroxybenzoate. Reaction R01302 (EGC80_05200), as in step 1 of module M00117.
Step 2: 4-Hydroxybenzoate + all-trans-Polyprenyl diphosphate => 4-Hydroxy-3-polyprenylbenzoate. Reaction R05000 (EGC80_07795), as in step 2 of module M00117.
Step 3: 4-Hydroxy-3-polyprenylbenzoate => 2-Polyprenylphenol. Reaction R04985 (EGC80_07890, EGC80_01130), as in step 3 of module M00117.
Step 4: 2-Polyprenylphenol => 2-Polyprenyl-6-hydroxyphenol. 2-Polyprenylphenol + Prephenate + Acceptor <=> 2-Polyprenyl-6-hydroxyphenol + Phenylpyruvate + CO2 + Reduced acceptor (R13439, EC 1.97.1.15). Catalysed by 2-(all-trans-polyprenyl)phenol 6-hydroxylase (prephenate) UbiU: EGC80_21375; 2-(all-trans-polyprenyl)phenol 6-hydroxylase (prephenate) UbiV: EGC80_21380.
Step 5: 2-Polyprenyl-6-hydroxyphenol => 2-Polyprenyl-6-methoxyphenol. Reaction R08769 (ubiG), as in step 5 of module M00117.
Step 6: 2-Polyprenyl-6-methoxyphenol => 2-Methoxy-6-all-trans-polyprenyl-1,4-benzoquinol. 2-Polyprenyl-6-methoxyphenol + Prephenate + Acceptor <=> 2-Methoxy-6-all-trans-polyprenyl-1,4-benzoquinol + Phenylpyruvate + CO2 + Reduced acceptor (R13440, EC 1.97.1.15). Catalysed by 2-(all-trans-polyprenyl)phenol 6-hydroxylase (prephenate) UbiU: EGC80_21375; 2-(all-trans-polyprenyl)phenol 6-hydroxylase (prephenate) UbiV: EGC80_21380.
Step 7: 2-Methoxy-6-all-trans-polyprenyl-1,4-benzoquinol => 5-Methoxy-2-methyl-3-(all-trans-polyprenyl)benzene-1,4-diol. Reaction R09737 (ubiE), as in step 7 of module M00117.
Step 8: 5-Methoxy-2-methyl-3-(all-trans-polyprenyl)benzene-1,4-diol => 3-Demethylubiquinol. 5-Methoxy-2-methyl-3-(all-trans-polyprenyl)benzene-1,4-diol + Prephenate + Acceptor <=> 3-Demethylubiquinol + Phenylpyruvate + CO2 + Reduced acceptor (R13441, EC 1.97.1.15). Catalysed by 2-(all-trans-polyprenyl)phenol 6-hydroxylase (prephenate) UbiU: EGC80_21375; 2-(all-trans-polyprenyl)phenol 6-hydroxylase (prephenate) UbiV: EGC80_21380.
Step 9: 3-Demethylubiquinol => Ubiquinol. Reaction R12657 (ubiG), as in step 9 of module M00117.

## Further reactions
Links 2-Polyprenyl-3-methyl-6-methoxy-1,4-benzoquinone and 2-Polyprenyl-3-methyl-5-hydroxy-6-methoxy-1,4-benzoquinone. 2-Polyprenyl-3-methyl-6-methoxy-1,4-benzoquinone + Reduced acceptor + Oxygen <=> 2-Polyprenyl-3-methyl-5-hydroxy-6-methoxy-1,4-benzoquinone + Acceptor + H2O (R08775, EC 1.14.13.-). Catalysed by 3-demethoxyubiquinol 3-hydroxylase: EGC80_09165.
3-(4-Hydroxyphenyl)pyruvate => Homogentisate. 3-(4-Hydroxyphenyl)pyruvate + Oxygen <=> Homogentisate + CO2 (R02521, EC 1.13.11.27). Catalysed by 4-hydroxyphenylpyruvate dioxygenase: hppD (EGC80_14330).
2-Polyprenyl-6-methoxyphenol + Oxygen <=> 2-Polyprenyl-6-methoxy-1,4-benzoquinone + H2O (R08773, EC 1.14.13.-). Catalysed by 2-octaprenyl-6-methoxyphenol hydroxylase: ubiH.
2-Polyprenyl-6-methoxy-1,4-benzoquinone + S-Adenosyl-L-methionine <=> 2-Polyprenyl-3-methyl-6-methoxy-1,4-benzoquinone + S-Adenosyl-L-homocysteine (R08774). Catalysed by demethylmenaquinone methyltransferase / 2-methoxy-6-polyprenyl-1,4-benzoquinol methylase: ubiE.

## Other genes on the map
EGC80_21370: SCP2 domain-containing protein [K24843]

## Compounds on the reference map, across all species
L-Tyrosine; 4-Hydroxybenzoate; p-Coumaroyl-CoA; Chorismate; Geranyl diphosphate; Geranylgeranyl diphosphate; Ubiquinol; trans-Cinnamate; Homogentisate; 4-Coumarate; Menaquinone; Isochorismate; 3-(4-Hydroxyphenyl)pyruvate; Phylloquinone; alpha-Tocopherol; gamma-Tocopherol; 2-Succinylbenzoate; 4-Hydroxybenzoyl-CoA; 2-Succinylbenzoyl-CoA; Phylloquinol; 1,4-Dihydroxy-2-naphthoate; (R)-3-(4-Hydroxyphenyl)lactate; 4-(beta-D-Glucosyloxy)benzoate; all-trans-Nonaprenyl diphosphate; Phytyl diphosphate; 2-Polyprenylphenol; (1R,6R)-6-Hydroxy-2-succinylcyclohexa-2,4-diene-1-carboxylate; Menaquinol; all-trans-Polyprenyl diphosphate; 4-Hydroxy-3-polyprenylbenzoate; Vitamin K1 epoxide; Spirodilactone; Geranylhydroquinone; 2-Phytyl-1,4-naphthoquinone; delta-Tocopherol; beta-Tocopherol; alpha-Tocotrienol; beta-Tocotrienol; gamma-Tocotrienol; delta-Tocotrienol; 1,4-Dihydroxy-2-naphthoyl-CoA; 2-Methyl-6-phytylquinol; 2,3-Dimethyl-5-phytylquinol; 2-Succinyl-5-enolpyruvyl-6-hydroxy-3-cyclohexene-1-carboxylate; Plastoquinol-9; Futalosine; Dehypoxanthine futalosine; Cyclic dehypoxanthine futalosine; 1,4-Dihydroxy-6-naphthoate; Shikonin; 2-Polyprenyl-6-hydroxyphenol; 2-Polyprenyl-6-methoxyphenol; 3,4-Dihydroxy-5-polyprenylbenzoate; 3-Methoxy-4-hydroxy-5-polyprenylbenzoate; 2-Methyl-6-solanyl-1,4-benzoquinol; Geranyl-hydroxybenzoate; 3''-Hydroxy-geranylhydroquinone; Deoxyshikonin; Dihydroechinofuran; Dihydroshikonofuran; Demethylmenaquinol; 2-Methoxy-6-all-trans-polyprenyl-1,4-benzoquinol; 5-Methoxy-2-methyl-3-(all-trans-polyprenyl)benzene-1,4-diol; 2,3-Epoxymenaquinone; 6-Geranylgeranyl-2-methylbenzene-1,4-diol; 6-Geranylgeranyl-2,3-dimethylbenzene-1,4-diol; 3-[(1-Carboxyvinyl)oxy]benzoate; 6-Amino-6-deoxyfutalosine; Demethylphylloquinol; 3-Demethylubiquinol; 2-Carboxy-1,4-naphthoquinone

## Modules complete in this genome
Menaquinone biosynthesis, chorismate (+ polyprenyl-PP) => menaquinol (M00116)
Ubiquinone biosynthesis, prokaryotes, chorismate (+ polyprenyl-PP) => ubiquinol (M00117)
Ubiquinone biosynthesis, O2-independent, prokaryotes, chorismate (+ polyprenyl-PP) => ubiquinol (M00989)

## Related pathways
Oxidative phosphorylation; Phenylalanine, tyrosine and tryptophan biosynthesis; Terpenoid backbone biosynthesis
